One subsystem of KBase model GCF_000018425.1, a genome-scale metabolic model of Candidatus Desulforudis audaxviator MP104C: 3 reactions and 1 gene.
The model file names no subsystems; reactions are grouped by the subsystem or pathway that their identifiers have in BiGG, VMH, KEGG or MetaCyc, so a group may be only a fragment of its pathway.

1. L-Isoleucine:2-oxoglutarate aminotransferase, EC 2.6.1.42
   2-Oxoglutarate + L-Isoleucine <=> L-Glutamate + 3MOP  (cytosol)
   Genes: DAUD_RS01825

2. L-Valine:2-oxoglutarate aminotransferase, EC 2.6.1.42, 2.6.1.6
   2-Oxoglutarate + L-Valine <=> L-Glutamate + 3-Methyl-2-oxobutanoate  (cytosol)
   Genes: DAUD_RS01825

3. L-Leucine:2-oxoglutarate aminotransferase, EC 2.6.1.42, 2.6.1.6, 2.6.1.67
   2-Oxoglutarate + L-Leucine <=> L-Glutamate + 4MOP  (cytosol)
   Genes: DAUD_RS01825

Subsystem: Valine, leucine and isoleucine degradation